RNA biosynthesis > RNA polymerase II-dependent transcription > transcription co-activation > SAGA complex > HAT histone acetyltransferase module
Spirodela polyrhiza, MapMan bin assignment (PLAZA 5.0)

Identifier: 15.3.4.3.1
Parent bin: RNA biosynthesis > RNA polymerase II-dependent transcription > transcription co-activation > SAGA complex
Child terms with annotated genes: RNA biosynthesis > RNA polymerase II-dependent transcription > transcription co-activation > SAGA complex > HAT histone acetyltransferase module > component GCN5/ADA4 (1); RNA biosynthesis > RNA polymerase II-dependent transcription > transcription co-activation > SAGA complex > HAT histone acetyltransferase module > component ADA2 (1); RNA biosynthesis > RNA polymerase II-dependent transcription > transcription co-activation > SAGA complex > HAT histone acetyltransferase module > component ADA3 (2); RNA biosynthesis > RNA polymerase II-dependent transcription > transcription co-activation > SAGA complex > HAT histone acetyltransferase module > component SGF29 (1)

RNA biosynthesis > RNA polymerase II-dependent transcription > transcription co-activation > SAGA complex > HAT histone acetyltransferase module > component GCN5/ADA4 (1):
- Spipo9G0009400

RNA biosynthesis > RNA polymerase II-dependent transcription > transcription co-activation > SAGA complex > HAT histone acetyltransferase module > component ADA2 (1):
Spipo2G0078700

RNA biosynthesis > RNA polymerase II-dependent transcription > transcription co-activation > SAGA complex > HAT histone acetyltransferase module > component ADA3 (2):
Spipo0G0002800, Spipo7G0034700

RNA biosynthesis > RNA polymerase II-dependent transcription > transcription co-activation > SAGA complex > HAT histone acetyltransferase module > component SGF29 (1):
Spipo4G0040800
